L-cysteine biosynthesis in Chitinivorax tropicus

Class: Amino-acid biosynthesis. Proteins placed by automatic annotation (unreviewed entries).

Sub-pathway: L-cysteine from L-serine
Step 1 of 2: serine O-acetyltransferase (EC 2.3.1.30). Genes: HNQ59_002739 (A0A840MQR8)
  L-serine + acetyl-CoA = O-acetyl-L-serine + CoA [RHEA:24560]
Step 2 of 2: cysteine synthase (EC 2.5.1.47). Genes: HNQ59_003047 (A0A840MRN2), HNQ59_003114 (A0A840MTW4)
  O-acetyl-L-serine + hydrogen sulfide = L-cysteine + acetate [RHEA:14829]
